Coenzyme F0 biosynthesis in Gordonia otitidis NBRC 100426

Class: Cofactor biosynthesis. Proteins placed by automatic annotation (unreviewed entries).

Member: 7,8-didemethyl-8-hydroxy-5-deazariboflavin synthase (EC 4.3.1.32). Genes: cofG (GOOTI_114_00490, H5TMB2)
  5-amino-5-(4-hydroxybenzyl)-6-(D-ribitylimino)-5,6-dihydrouracil + S-adenosyl-L-methionine = 7,8-didemethyl-8-hydroxy-5-deazariboflavin + 5'-deoxyadenosine + L-methionine + NH4(+) + H(+) [RHEA:55204]
